Mycolic acid biosynthesis in Cellulomonas xylanilytica

Class: Lipid metabolism. Proteins placed by automatic annotation (unreviewed entries).

Member: enoyl-[acyl-carrier-protein] reductase (NADH) (EC 1.3.1.9). Genes: CXY01_17280 (A0A510V2W5)
  a 2,3-saturated acyl-[ACP] + NAD(+) = a (2E)-enoyl-[ACP] + NADH + H(+) [RHEA:10240]
